Organism: Acer truncatum
Source: MapMan bin assignment (PLAZA 5.0)

Genes assigned to this bin (2):
- Atru.chr11.2029
- Atru.chr9.2452

MapMan bin: Cell wall organisation > pectin > modification and degradation > polygalacturonase activities > non-catalytic polygalacturonase regulator
Identifier: 21.3.5.1.4
Parent bin: Cell wall organisation > pectin > modification and degradation > polygalacturonase activities
